Phospholipid biosynthesis in Halomarina sp. BCD28

Genome GCF_024227715.1 (Euryarchaeota); 3 of 8 orthologous groups present.

- CdsA, CDP-diglyceride synthetase (COG0575; EC 2.7.7.41): NKG96_RS01285 (WP_254536658.1, 179 aa)
  a 1,2-diacyl-sn-glycero-3-phosphate + CTP + H(+) = a CDP-1,2-diacyl-sn-glycerol + diphosphate
- Cls, Phosphatidylserine/phosphatidylglycerophosphate/cardiolipin synthase (COG1502; EC 2.7.8.8): NKG96_RS06790 (WP_254537760.1, 559 aa)
  a CDP-1,2-diacyl-sn-glycerol + L-serine = a 1,2-diacyl-sn-glycero-3-phospho-L-serine + CMP + H(+)
- PgsA, Phosphatidylglycerophosphate synthase (COG0558; EC 2.7.8.5): NKG96_RS08675 (WP_254534530.1, 205 aa)
  a CDP-1,2-diacyl-sn-glycerol + sn-glycerol 3-phosphate = a 1,2-diacyl-sn-glycero-3-phospho-(1'-sn-glycero-3'-phosphate) + CMP + H(+)
Not found in this genome: PlsB (COG2937), PlsC (COG0204), Psd (COG0688), PgpA (COG1267), PgpB (COG0671)
